One subsystem of Path2Models BMID000000141841, a genome-scale metabolic model of Burkholderia thailandensis (strain E264 / ATCC 700388 / DSM 13276 / CIP 106301): 103 reactions and 135 genes.
The model assigns no subsystems; reactions are grouped by the KEGG pathway of their KEGG reaction, so a group may be only a fragment of its pathway. Arrows are two-way because the pipeline did not curate directions.

1. ATP:pyruvate 2-O-phosphotransferase, EC 2.7.1.40
   pyruvate + ATP ⇌ H(+) + ADP + phosphoenolpyruvate  (intracellular)
   Genes: pyk [BTH_I0664] or pyk [BTH_II0202] or ndk [BTH_I2231] or ppsA [BTH_I2046] or MetaCyc_GJMY_664_MONOMER or MetaCyc_GJMY_3546_MONOMER

2. GTP:pyruvate 2-O-phosphotransferase, EC 2.7.1.40
   H(+) + pyruvate + GTP ⇌ H(+) + GDP(2-) + phosphoenolpyruvate  (intracellular)
   Genes: pyk [BTH_I0664] or pyk [BTH_II0202] or ndk [BTH_I2231]

3. 2'-Deoxyguanosine 5'-diphosphate:oxidized-thioredoxin 2'-oxidoreductase, EC 1.17.4.1
   thioredoxin + GDP(2-) ⇌ thioredoxin disulfide + H2O + dGDP  (intracellular)
   Genes: BTH_RS18095 [BTH_I1153] or BTH_RS18100 [BTH_I1154] or BTH_RS09905 [BTH_II1936] or BTH_RS11875 [BTH_II2313]

4. ATP:dGMP phosphotransferase, EC 2.7.4.12, 2.7.4.8
   dGDP + ADP ⇌ ATP + dGMP(2-)  (intracellular)
   Genes: gmk [BTH_I1586]

5. 2'-Deoxyguanosine 5'-monophosphate phosphohydrolase, EC 3.1.3.2, 3.1.3.31, 3.1.3.5, 3.1.3.6, 3.6.1.11
   H2O + dGMP(2-) ⇌ 2'-deoxyguanosine + phosphate  (intracellular)
   Genes: surE [BTH_I2223]

6. dGTP triphosphohydrolase, EC 3.1.5.1
   H2O + dGTP(3-) ⇌ H(+) + triphosphate(4-) + 2'-deoxyguanosine  (intracellular)
   Genes: BTH_RS27590 [BTH_I3022]

7. ATP:deoxyguanosine 5'-phosphotransferase, EC 2.7.1.113, 2.7.1.74
   H(+) + dGMP(2-) + ADP ⇌ ATP + 2'-deoxyguanosine  (intracellular)
   Genes: surE [BTH_I2223]

8. Deoxyguanosine:orthophosphate ribosyltransferase, EC 2.4.2.1, 2.4.2.4
   guanine + 2-deoxy-alpha-D-ribose 1-phosphate(2-) ⇌ 2'-deoxyguanosine + phosphate  (intracellular)

9. 2'-Deoxyguanosine 5'-triphosphate diphosphohydrolase, EC 3.5.4.25, 3.6.1.-, 3.6.1.19, 3.6.1.23, 3.6.1.55, 3.6.1.56
   H2O + dGTP(3-) ⇌ H(+) + diphosphate(3-) + dGMP(2-)  (intracellular)
   Genes: rdgB [BTH_I1583]

10. 5-phosphoribosylamine:diphosphate phospho-alpha-D-ribosyltransferase (glutamate-amidating), EC 2.4.2.14
   H2O + L-glutamine zwitterion + 5-phosphoribosyl diphosphate ⇌ diphosphate(3-) + 5-phosphonato-D-ribosylaminium(1-) + L-glutamate  (intracellular)
   Genes: purF [BTH_II0686] or MetaCyc_GJMY_4030_MONOMER

11. Xanthosine-5'-phosphate:L-glutamine amido-ligase (AMP-forming), EC 6.3.4.1, 6.3.5.2
   H2O + 5'-xanthylate(2-) + ATP + L-glutamine zwitterion ⇌ 2 H(+) + diphosphate(3-) + GMP(3-) + AMP + L-glutamate  (intracellular)
   Genes: guaA [BTH_I2058] or BTH_RS29195 [BTH_I3343] or MetaCyc_GJMY_2059_MONOMER or MetaCyc_GJMY_3343_MONOMER

12. 5'-Phosphoribosylformylglycinamide:L-glutamine amido-ligase (ADP-forming), EC 6.3.5.3
   H2O + ATP + L-glutamine zwitterion + N(2)-formyl-N(1)-(5-phospho-D-ribosyl)glycinamide(2-) ⇌ H(+) + 2-(Formamido)-N1-(5-prime-phosphoribosyl)acetamidine + ADP + L-glutamate + phosphate  (intracellular)
   Genes: purL [BTH_I2135] or MetaCyc_GJMY_2136_MONOMER

13. 2-(Formamido)-N1-(5-phosphoribosyl)acetamidine cyclo-ligase (ADP-forming), EC 6.3.3.1
   H(+) + ATP + 2-(Formamido)-N1-(5-prime-phosphoribosyl)acetamidine ⇌ H(+) + 5-amino-1-(5-phosphonato-D-ribosyl)imidazol-3-ium + ADP + phosphate  (intracellular)
   Genes: purM [BTH_I1317] or MetaCyc_GJMY_1317_MONOMER

14. 5-amino-1-(5-phospho-D-ribosyl)imidazole:carbon-dioxide ligase (ADP-forming), EC 6.3.4.18
   2 H(+) + 5-carboxylatoamino-1-(5-O-phosphonato-D-ribosyl)imidazole(3-) + ADP + phosphate ⇌ ATP + 5-amino-1-(5-phosphonato-D-ribosyl)imidazol-3-ium + bicarbonate  (intracellular)
   Genes: BTH_RS15600 [BTH_I0668] or MetaCyc_GJMY_668_MONOMER

15. 1-(5-phospho-D-ribosyl)-5-amino-4-imidazolecarboxylate carboxy-lyase, EC 4.1.1.21
   2 H(+) + 5-amino-1-(5-phosphonato-D-ribosyl)imidazole-4-carboxylate ⇌ CO(2) + 5-amino-1-(5-phosphonato-D-ribosyl)imidazol-3-ium  (intracellular)
   Genes: MetaCyc_GJMY_667_MONOMER or MetaCyc_GJMY_668_MONOMER

16. Urea amidohydrolase, EC 3.5.1.5
   2 H(+) + urea + H2O ⇌ CO(2) + 2 NH4(+)  (intracellular)
   Genes: ureC [BTH_I1496] or BTH_RS19835 [BTH_I1497] or ureA [BTH_I1498] or MetaCyc_GJMY_1496_MONOMER or MetaCyc_GJMY_1497_MONOMER or MetaCyc_GJMY_1498_MONOMER

17. (S)-ureidoglycolate amidohydrolase (decarboxylating), EC 3.5.3.19
   2 H(+) + H2O + (-)-ureidoglycolate ⇌ CO(2) + 2 NH4(+) + glyoxylate  (intracellular)
   Genes: BTH_RS18340 [BTH_I1205] or BTH_RS22785 [BTH_I2070] or MetaCyc_GJMY_1205_MONOMER or MetaCyc_GJMY_2071_MONOMER

18. ATP:carbamate phosphotransferase, EC 2.7.2.2
   2 H(+) + carbamoyl phosphate(2-) + ADP ⇌ CO(2) + NH4(+) + ATP  (intracellular)
   Genes: arcC [BTH_I2386] or MetaCyc_GJMY_2387_MONOMER

19. 2-oxo-4-hydroxy-4-carboxy-5-ureidoimidazoline decarboxylase, EC 4.1.1.-, 4.1.1.n1
   H(+) + 5-hydroxy-2-oxo-4-ureido-2,5-dihydro-1H-imidazole-5-carboxylate ⇌ CO(2) + Allantoin  (intracellular)
   Genes: uraD [BTH_I2068]

20. (S)(+)-Allantoin racemase, EC 5.1.99.3
   Allantoin ⇌ Allantoin  (intracellular)
   Genes: BTH_RS22765 [BTH_I2066]

21. Allantoin amidohydrolase, EC 3.5.2.5
   H2O + Allantoin ⇌ H(+) + allantoate  (intracellular)
   Genes: MetaCyc_GJMY_1466_MONOMER

22. Allantoate amidinohydrolase, EC 3.5.3.4
   H2O + allantoate ⇌ urea + (-)-ureidoglycolate  (intracellular)
   Genes: alc [BTH_I1204] or alc [BTH_I2069] or MetaCyc_GJMY_1204_MONOMER or MetaCyc_GJMY_2070_MONOMER

23. (S)-ureidoglycolate urea-lyase (glyoxylate-forming), EC 4.3.2.3
   urea + glyoxylate ⇌ (-)-ureidoglycolate  (intracellular)
   Genes: BTH_RS11275 [BTH_II2200]

24. Ureidoglycine aminohydrolase, EC 3.5.3.-, 3.5.3.9
   H2O + (S)-2-ureidoglycine ⇌ NH4(+) + (-)-ureidoglycolate  (intracellular)

25. Deoxyadenosine aminohydrolase, EC 3.5.4.17, 3.5.4.4
   H(+) + H2O + 2'-deoxyadenosine ⇌ NH4(+) + 2'-deoxyinosine  (intracellular)
   Genes: BTH_RS20430 [BTH_I1612] or MetaCyc_GJMY_1612_MONOMER

26. Deoxyinosine:orthophosphate ribosyltransferase, EC 2.4.2.1, 2.4.2.4
   hypoxanthine + 2-deoxy-alpha-D-ribose 1-phosphate(2-) ⇌ phosphate + 2'-deoxyinosine  (intracellular)

27. Adenosine aminohydrolase, EC 3.5.4.4
   H(+) + H2O + adenosine ⇌ NH4(+) + inosine  (intracellular)
   Genes: BTH_RS20430 [BTH_I1612] or MetaCyc_GJMY_1612_MONOMER

28. Inosine 5'-monophosphate phosphohydrolase, EC 3.1.3.1, 3.1.3.31, 3.1.3.5
   inosine + phosphate ⇌ IMP(2-) + H2O  (intracellular)
   Genes: surE [BTH_I2223]

29. IMP:L-aspartate ligase (GDP-forming), EC 6.3.4.4
   H(+) + IMP(2-) + L-aspartate(1-) + GTP ⇌ 2 H(+) + GDP(2-) + N(6)-(1,2-dicarboxylatoethyl)-AMP(4-) + phosphate  (intracellular)
   Genes: BTH_RS23640 [BTH_I2245] or BTH_RS30435 [BTH_II2004] or MetaCyc_GJMY_5347_MONOMER or MetaCyc_GJMY_2246_MONOMER

30. N6-(1,2-dicarboxyethyl)AMP AMP-lyase (fumarate-forming), EC 4.3.2.2
   AMP + fumarate(2-) ⇌ N(6)-(1,2-dicarboxylatoethyl)-AMP(4-)  (intracellular)
   Genes: purB [BTH_I1221] or MetaCyc_GJMY_1221_MONOMER

31. ATP:GMP phosphotransferase, EC 2.7.4.8
   H(+) + GMP(3-) + ATP ⇌ GDP(2-) + ADP  (intracellular)
   Genes: gmk [BTH_I1586] or MetaCyc_GJMY_1586_MONOMER

32. guanosine-3',5'-bis(diphosphate) 3'-diphosphohydrolase, EC 3.1.7.2
   H(+) + guanosine 3',5'-bis(diphosphate) + H2O ⇌ diphosphate(3-) + GDP(2-)  (intracellular)
   Genes: BTH_RS20310 [BTH_I1588] or MetaCyc_GJMY_1588_MONOMER

33. polyribonucleotide:phosphate guanylyltransferase, EC 2.7.7.8
   A 3'-phosphopolynucleotide + phosphate ⇌ GDP(2-) + A 3'-phosphopolynucleotide  (intracellular)
   Genes: pnp [BTH_I1056]

34. polyribonucleotide:phosphate adenylyltransferase, EC 2.7.7.8
   A 3'-phosphopolynucleotide + phosphate ⇌ A 3'-phosphopolynucleotide + ADP  (intracellular)
   Genes: pnp [BTH_I1056]

35. ATP:polynucleotide adenylyltransferase, EC 2.7.7.19, 2.7.7.48, 2.7.7.6
   ATP + A 3'-phosphopolynucleotide ⇌ diphosphate(3-) + A 3'-phosphopolynucleotide  (intracellular)
   Genes: rpoZ [BTH_I1587] or BTH_RS27695 [BTH_I3042] or rpoC [BTH_I3075] or rpoB [BTH_I3076]

36. GTP:RNA guanylyltransferase (DNA-directed), EC 2.7.7.48, 2.7.7.6
   A 3'-phosphopolynucleotide + GTP ⇌ diphosphate(3-) + A 3'-phosphopolynucleotide  (intracellular)
   Genes: rpoZ [BTH_I1587] or BTH_RS27695 [BTH_I3042] or rpoC [BTH_I3075] or rpoB [BTH_I3076]

37. Deoxyadenosine 5'-triphosphate:DNA deoxynucleotidyltransferase (DNA-directed), EC 2.7.7.7
   diphosphate(3-) + DNA ⇌ dATP + DNA  (intracellular)
   Genes: BTH_RS16400 [BTH_I0824] or dnaE [BTH_I0984] or holA [BTH_I1213] or BTH_RS20345 [BTH_I1595] or BTH_RS23200 [BTH_I2155] or BTH_RS23510 [BTH_I2219] or dnaQ [BTH_I2791] or dnaN [BTH_I3240] or polA [BTH_II0605]

38. 2'-Deoxyadenosine 5'-triphosphate:oxydized-thioredoxin 2'-oxidoreductase, EC 1.17.4.2
   thioredoxin + ATP ⇌ thioredoxin disulfide + H2O + dATP  (intracellular)
   Genes: BTH_RS21435 [BTH_I1809]

39. ATP:dADP phosphotransferase, EC 2.7.4.6
   ATP + dADP ⇌ dATP + ADP  (intracellular)
   Genes: ndk [BTH_I2231] or pyk [BTH_I0664] or pyk [BTH_II0202] or MetaCyc_GJMY_2232_MONOMER

40. dATP:pyruvate 2-O-phosphotransferase, EC 2.7.1.40
   pyruvate + dATP ⇌ H(+) + dADP + phosphoenolpyruvate  (intracellular)
   Genes: pyk [BTH_I0664] or pyk [BTH_II0202] or ndk [BTH_I2231]

41. 2'-Deoxyadenosine 5'-diphosphate:oxidized-thioredoxin 2'-oxidoreductase, EC 1.17.4.1
   thioredoxin + ADP ⇌ thioredoxin disulfide + H2O + dADP  (intracellular)
   Genes: BTH_RS18095 [BTH_I1153] or BTH_RS18100 [BTH_I1154] or BTH_RS09905 [BTH_II1936] or BTH_RS11875 [BTH_II2313] or MetaCyc_GJMY_1153_MONOMER or MetaCyc_GJMY_1154_MONOMER

42. ATP:dAMP phosphotransferase, EC 2.7.4.11, 2.7.4.3
   dADP + ADP ⇌ ATP + dAMP  (intracellular)
   Genes: adk [BTH_I0739]

43. 2'-Deoxyadenosine 5'-monophosphate phosphohydrolase, EC 3.1.3.5
   H2O + dAMP ⇌ 2'-deoxyadenosine + phosphate  (intracellular)
   Genes: surE [BTH_I2223]

44. ATP:deoxyadenosine 5'-phosphotransferase, EC 2.7.1.74, 2.7.1.76
   H(+) + dAMP + ADP ⇌ ATP + 2'-deoxyadenosine  (intracellular)
   Genes: surE [BTH_I2223]

45. Deoxyadenosine:orthophosphate ribosyltransferase, EC 2.4.2.1, 2.4.2.4
   adenine + 2-deoxy-alpha-D-ribose 1-phosphate(2-) ⇌ 2'-deoxyadenosine + phosphate  (intracellular)

46. 2'-Deoxyguanosine 5'-triphosphate:oxydized-thioredoxin 2'-oxidoreductase, EC 1.17.4.2
   thioredoxin + GTP ⇌ thioredoxin disulfide + H2O + dGTP(3-)  (intracellular)
   Genes: BTH_RS21435 [BTH_I1809]

47. ATP:dGDP phosphotransferase, EC 2.7.4.6
   H(+) + ATP + dGDP ⇌ dGTP(3-) + ADP  (intracellular)
   Genes: ndk [BTH_I2231] or pyk [BTH_I0664] or pyk [BTH_II0202] or MetaCyc_GJMY_2232_MONOMER

48. Deoxyguanosine 5'-triphosphate:DNA deoxynucleotidyltransferase (DNA-directed), EC 2.7.7.7
   diphosphate(3-) + DNA ⇌ dGTP(3-) + DNA  (intracellular)
   Genes: BTH_RS16400 [BTH_I0824] or dnaE [BTH_I0984] or holA [BTH_I1213] or BTH_RS20345 [BTH_I1595] or BTH_RS23200 [BTH_I2155] or BTH_RS23510 [BTH_I2219] or dnaQ [BTH_I2791] or dnaN [BTH_I3240] or polA [BTH_II0605]

49. dGTP:pyruvate 2-O-phosphotransferase, EC 2.7.1.40
   pyruvate + dGTP(3-) ⇌ H(+) + dGDP + phosphoenolpyruvate  (intracellular)
   Genes: pyk [BTH_I0664] or pyk [BTH_II0202] or ndk [BTH_I2231]

50. AMP:diphosphate phospho-D-ribosyltransferase, EC 2.4.2.7, 2.4.2.8
   adenine + 5-phosphoribosyl diphosphate ⇌ diphosphate(3-) + AMP  (intracellular)
   Genes: BTH_RS14695 [BTH_I0493] or MetaCyc_GJMY_493_MONOMER

51. Xanthosine-5'-phosphate:ammonia ligase (AMP-forming), EC 6.3.4.1, 6.3.5.2
   2 H(+) + diphosphate(3-) + GMP(3-) + AMP ⇌ NH4(+) + 5'-xanthylate(2-) + ATP  (intracellular)
   Genes: guaA [BTH_I2058] or BTH_RS29195 [BTH_I3343] or MetaCyc_GJMY_2059_MONOMER

52. Guanine aminohydrolase, EC 3.5.4.3
   H(+) + H2O + guanine ⇌ NH4(+) + 9H-xanthine  (intracellular)
   Genes: guaD [BTH_I1610] or MetaCyc_GJMY_1610_MONOMER

53. allantoate amidinohydrolase (decarboxylating), EC 3.5.3.9
   2 H(+) + H2O + allantoate ⇌ CO(2) + NH4(+) + (S)-2-ureidoglycine  (intracellular)
   Genes: MetaCyc_GJMY_4506_MONOMER or MetaCyc_GJMY_4889_MONOMER

54. XMP:pyrophosphate phosphoribosyltransferase, EC 2.4.2.22, 2.4.2.8
   9H-xanthine + 5-phosphoribosyl diphosphate ⇌ diphosphate(3-) + 5'-xanthylate(2-)  (intracellular)
   Genes: BTH_RS18070 [BTH_I1148]

55. IMP:diphosphate phospho-D-ribosyltransferase, EC 2.4.2.8
   hypoxanthine + 5-phosphoribosyl diphosphate ⇌ diphosphate(3-) + IMP(2-)  (intracellular)
   Genes: BTH_RS18070 [BTH_I1148] or MetaCyc_GJMY_1148_MONOMER

56. IMP:NAD+ oxidoreductase, EC 1.1.1.205
   H(+) + NADH(2-) + 5'-xanthylate(2-) ⇌ IMP(2-) + H2O + NAD(+)  (intracellular)
   Genes: guaB [BTH_I2056] or MetaCyc_GJMY_2057_MONOMER

57. Inosine 5'-triphosphate pyrophosphohydrolase, EC 3.6.1.-, 3.6.1.19, 3.6.1.8
   H2O + ITP(3-) ⇌ H(+) + diphosphate(3-) + IMP(2-)  (intracellular)
   Genes: rdgB [BTH_I1583]

58. IMP 1,2-hydrolase (decyclizing), EC 2.1.2.3, 3.5.4.10
   IMP(2-) + H2O ⇌ 5-formamido-1-(5-phospho-D-ribosyl)imidazole-4-carboxamide(2-)  (intracellular)
   Genes: purH [BTH_I1250] or MetaCyc_GJMY_1250_MONOMER

59. 10-Formyltetrahydrofolate:5'-phosphoribosyl-5-amino-4-imidazolecarboxamide formyltransferase, EC 2.1.2.3
   10-formyltetrahydrofolate(2-) + 5-amino-1-(5-phospho-D-ribosyl)imidazole-4-carboxamide(2-) ⇌ 5-formamido-1-(5-phospho-D-ribosyl)imidazole-4-carboxamide(2-) + (6S)-5,6,7,8-tetrahydrofolate  (intracellular)
   Genes: purH [BTH_I1250] or purN [BTH_I0772] or purT [BTH_I0979] or MetaCyc_GJMY_1250_MONOMER

60. 5-formaminoimidazole-4-carboxamide-1-beta-D-ribofuranosyl 5'-monophosphate synthetase, EC 6.3.4.-
   ATP + 5-amino-1-(5-phospho-D-ribosyl)imidazole-4-carboxamide(2-) + formate ⇌ 5-formamido-1-(5-phospho-D-ribosyl)imidazole-4-carboxamide(2-) + ADP + phosphate  (intracellular)
   Genes: purH [BTH_I1250]

61. 10-Formyltetrahydrofolate:5'-phosphoribosylglycinamide formyltransferase, EC 2.1.2.2
   H(+) + N(2)-formyl-N(1)-(5-phospho-D-ribosyl)glycinamide(2-) + (6S)-5,6,7,8-tetrahydrofolate ⇌ 10-formyltetrahydrofolate(2-) + N(1)-(5-phospho-D-ribosyl)glycinamide(1-)  (intracellular)
   Genes: purN [BTH_I0772] or purT [BTH_I0979] or purH [BTH_I1250] or MetaCyc_GJMY_772_MONOMER

62. 5-Phospho-D-ribosylamine:glycine ligase (ADP-forming), EC 6.3.4.13
   H(+) + N(1)-(5-phospho-D-ribosyl)glycinamide(1-) + ADP + phosphate ⇌ glycine + ATP + 5-phosphonato-D-ribosylaminium(1-)  (intracellular)
   Genes: purD [BTH_I1014] or MetaCyc_GJMY_1014_MONOMER

63. 5'-Inosinate phosphoribohydrolase, EC 3.2.2.12
   hypoxanthine + D-ribose 5-phosphate ⇌ IMP(2-) + H2O  (intracellular)
   Genes: BTH_RS18070 [BTH_I1148]

64. GMP:diphosphate 5-phospho-alpha-D-ribosyltransferase, EC 2.4.2.22, 2.4.2.7, 2.4.2.8
   guanine + 5-phosphoribosyl diphosphate ⇌ diphosphate(3-) + GMP(3-)  (intracellular)
   Genes: BTH_RS18070 [BTH_I1148] or BTH_RS14695 [BTH_I0493] or MetaCyc_GJMY_1148_MONOMER

65. Guanosine 5'-monophosphate phosphohydrolase, EC 3.1.3.1, 3.1.3.2, 3.1.3.25, 3.1.3.31, 3.1.3.5, 3.1.3.6, 3.6.1.11
   guanosine + phosphate ⇌ GMP(3-) + H2O  (intracellular)
   Genes: surE [BTH_I2223]

66. GTP diphosphohydrolase (diphosphate-forming), EC 3.5.4.25, 3.6.1.19, 3.6.1.55, 3.6.1.8, 3.6.1.9
   H2O + GTP ⇌ H(+) + diphosphate(3-) + GMP(3-)  (intracellular)
   Genes: rdgB [BTH_I1583]

67. ATP:sulfate adenylyltransferase, EC 2.7.7.4
   H(+) + ATP + sulfate ⇌ diphosphate(3-) + adenosine 5'-phosphosulfate  (intracellular)
   Genes: cysD [BTH_I0817] or BTH_RS16370 [BTH_I0818] or cysD [BTH_I1968] or MetaCyc_GJMY_818_MONOMER or MetaCyc_GJMY_817_MONOMER or MetaCyc_GJMY_1969_MONOMER

68. ATP:adenylylsulfate 3'-phosphotransferase, EC 2.7.1.25
   H(+) + 3'-phosphoadenosine-5'-phosphosulfate + ADP ⇌ adenosine 5'-phosphosulfate + ATP  (intracellular)
   Genes: cysC [BTH_I1816] or cysC [BTH_I1952] or cysC [BTH_II0450] or MetaCyc_GJMY_3794_MONOMER or MetaCyc_GJMY_1953_MONOMER or MetaCyc_GJMY_1816_MONOMER

69. XTP pyrophosphohydrolase, EC 3.6.1.-, 3.6.1.19
   H(+) + diphosphate(3-) + 5'-xanthylate(2-) ⇌ XTP(3-) + H2O  (intracellular)
   Genes: rdgB [BTH_I1583]

70. 2'-Deoxyinosine-5'-triphosphate pyrophosphohydrolase, EC 3.6.1.-, 3.6.1.19
   dITP + H2O ⇌ H(+) + diphosphate(3-) + dIMP  (intracellular)
   Genes: rdgB [BTH_I1583]

71. 1-(5'-Phosphoribosyl)-5-amino-4-imidazolecarboxamide:pyrophosphate phosphoribosyltransferase, EC 2.4.2.7
   5-phosphoribosyl diphosphate + 5-amino-4-imidazolecarboxyamide ⇌ diphosphate(3-) + 5-amino-1-(5-phospho-D-ribosyl)imidazole-4-carboxamide(2-)  (intracellular)
   Genes: BTH_RS14695 [BTH_I0493]

72. 1-(5'-Phosphoribosyl)-5-amino-4-(N-succinocarboxamide)-imidazole AMP-lyase, EC 4.3.2.2
   (2S)-2-[5-amino-1-(5-O-phosphonato-beta-D-ribosyl)imidazole-4-carboxamido]succinate ⇌ 5-amino-1-(5-phospho-D-ribosyl)imidazole-4-carboxamide(2-) + fumarate(2-)  (intracellular)
   Genes: purB [BTH_I1221] or MetaCyc_GJMY_1221_MONOMER

73. ATP diphosphate-lyase (cyclizing; 3',5'-cyclic-AMP-forming), EC 4.6.1.1
   ATP ⇌ diphosphate(3-) + 3',5'-cyclic AMP(1-)  (intracellular)
   Genes: MetaCyc_GJMY_2914_MONOMER or MetaCyc_GJMY_3335_MONOMER

74. hypoxanthine:NAD+ oxidoreductase, EC 1.1.1.204, 1.17.1.4
   H2O + hypoxanthine + NAD(+) ⇌ H(+) + NADH(2-) + 9H-xanthine  (intracellular)
   Genes: xdhA [BTH_I1408] or xdhB [BTH_I1409]

75. xanthine:NAD+ oxidoreductase, EC 1.1.1.204, 1.17.1.4
   H(+) + NADH(2-) + 7,9-dihydro-1H-purine-2,6,8(3H)-trione ⇌ 9H-xanthine + H2O + NAD(+)  (intracellular)
   Genes: xdhA [BTH_I1408] or xdhB [BTH_I1409]

76. Hypoxanthine:oxygen oxidoreductase, EC 1.17.1.4, 1.17.3.2, 1.2.3.11
   H2O + hypoxanthine + dioxygen ⇌ 9H-xanthine + hydrogen peroxide  (intracellular)
   Genes: xdhA [BTH_I1408] or xdhB [BTH_I1409]

77. Xanthine:oxygen oxidoreductase, EC 1.17.3.2
   hydrogen peroxide + 7,9-dihydro-1H-purine-2,6,8(3H)-trione ⇌ 9H-xanthine + H2O + dioxygen  (intracellular)
   Genes: xdhA [BTH_I1408] or xdhB [BTH_I1409]

78. Xanthosine 5'-phosphate phosphohydrolase, EC 3.1.3.5
   H2O + 5'-xanthylate(2-) ⇌ xanthosine + phosphate  (intracellular)
   Genes: surE [BTH_I2223]

79. ATP:GDP phosphotransferase, EC 2.7.4.6, 2.7.4.8
   H(+) + GTP + ADP ⇌ ATP + GDP(2-)  (intracellular)
   Genes: ndk [BTH_I2231] or pyk [BTH_I0664] or pyk [BTH_II0202] or MetaCyc_GJMY_2232_MONOMER

80. GTP phosphohydrolase, EC 3.6.1.15, 3.6.1.3, 3.6.1.5, 3.6.5.-, 3.6.5.1, 3.6.5.2, 3.6.5.3, 3.6.5.4, 3.6.5.5, 3.6.5.6, 3.6.5.n1
   H(+) + H2O + GTP ⇌ H(+) + GDP(2-) + phosphate  (intracellular)
   Genes: MetaCyc_GJMY_2673_MONOMER or MetaCyc_GJMY_3202_MONOMER or MetaCyc_GJMY_3070_MONOMER or MetaCyc_GJMY_3084_MONOMER or MetaCyc_GJMY_1142_MONOMER

81. (S)-Ureidoglycolate:NADP+ oxidoreductase, EC 1.1.1.154
   H(+) + oxalurate + NADPH ⇌ (-)-ureidoglycolate + NADP(+)  (intracellular)
   Genes: MetaCyc_GJMY_5414_MONOMER

82. ATP:D-ribose-5-phosphate diphosphotransferase, EC 2.7.6.1
   H(+) + AMP + 5-phosphoribosyl diphosphate ⇌ ATP + D-ribose 5-phosphate  (intracellular)
   Genes: BTH_RS14600 [BTH_I0474] or BTH_RS04750 [BTH_II0918] or MetaCyc_GJMY_474_MONOMER or MetaCyc_GJMY_4261_MONOMER

83. D-Ribose 1,5-phosphomutase, EC 5.4.2.2, 5.4.2.7
   alpha-D-ribose 1-phosphate(2-) ⇌ D-ribose 5-phosphate  (intracellular)
   Genes: BTH_RS19795 [BTH_I1489]

84. AMP phosphoribohydrolase, EC 3.2.2.4
   adenine + D-ribose 5-phosphate ⇌ AMP + H2O  (intracellular)
   Genes: BTH_RS03130 [BTH_II0602] or MetaCyc_GJMY_3946_MONOMER

85. ADP-ribose ribophosphohydrolase, EC 3.6.1.-, 3.6.1.13, 3.6.1.21, 3.6.1.53
   H2O + ADP-D-ribose ⇌ 2 H(+) + AMP + D-ribose 5-phosphate  (intracellular)
   Genes: BTH_RS17700 [BTH_I1076]

86. 1-(5-Phosphoribosyl)-5-amino-4-carboxyimidazole:L-aspartate ligase (ADP-forming), EC 6.3.2.6
   H(+) + (2S)-2-[5-amino-1-(5-O-phosphonato-beta-D-ribosyl)imidazole-4-carboxamido]succinate + ADP + phosphate ⇌ ATP + L-aspartate(1-) + 5-amino-1-(5-phosphonato-D-ribosyl)imidazole-4-carboxylate  (intracellular)
   Genes: BTH_RS15590 [BTH_I0666] or MetaCyc_GJMY_666_MONOMER

87. 5-carboxyamino-1-(5-phospho-D-ribosyl)imidazole carboxymutase, EC 5.4.99.18
   5-amino-1-(5-phosphonato-D-ribosyl)imidazole-4-carboxylate ⇌ 5-carboxylatoamino-1-(5-O-phosphonato-D-ribosyl)imidazole(3-)  (intracellular)
   Genes: purE [BTH_I0667] or MetaCyc_GJMY_667_MONOMER

88. ATP:ADP phosphatransferase, EC 2.4.2.12, 2.7.4.6, 3.6.4.10
   ATP + ADP ⇌ ATP + ADP  (intracellular)
   Genes: ndk [BTH_I2231] or pyk [BTH_I0664] or pyk [BTH_II0202]

89. ATP:AMP phosphotransferase, EC 2.7.4.3
   AMP + ATP ⇌ 2 ADP  (intracellular)
   Genes: adk [BTH_I0739] or MetaCyc_GJMY_739_MONOMER

90. ATP:adenosine 5'-phosphotransferase, EC 2.7.1.20, 2.7.1.74
   H(+) + AMP + ADP ⇌ adenosine + ATP  (intracellular)
   Genes: BTH_RS18115 [BTH_I1158] or surE [BTH_I2223]

91. Adenosine 5'-monophosphate phosphohydrolase, EC 3.1.3.1, 3.1.3.2, 3.1.3.31, 3.1.3.5, 3.1.3.6, 3.6.1.11, 3.6.1.5, 3.6.1.9
   adenosine + phosphate ⇌ AMP + H2O  (intracellular)
   Genes: surE [BTH_I2223] or BTH_RS18115 [BTH_I1158]

92. Adenosine:phosphate alpha-D-ribosyltransferase, EC 2.4.2.1, 2.4.2.28
   adenosine + phosphate ⇌ adenine + alpha-D-ribose 1-phosphate(2-)  (intracellular)

93. guanosine:phosphate alpha-D-ribosyltransferase, EC 2.4.2.1, 2.4.2.15
   guanine + alpha-D-ribose 1-phosphate(2-) ⇌ guanosine + phosphate  (intracellular)

94. ATP:IDP phosphotransferase, EC 2.7.4.6
   H(+) + ATP + IDP ⇌ ITP(3-) + ADP  (intracellular)
   Genes: ndk [BTH_I2231]

95. 5-hydroxyisourate amidohydrolase, EC 3.5.2.17
   H(+) + 5-hydroxy-2-oxo-4-ureido-2,5-dihydro-1H-imidazole-5-carboxylate ⇌ 5-hydroxyisouric acid + H2O  (intracellular)
   Genes: BTH_I2072

96. guanosine 3'-diphosphate 5'-triphosphate 5'-phosphohydrolase, EC 3.6.1.11, 3.6.1.40
   2 H(+) + guanosine 3',5'-bis(diphosphate) + phosphate ⇌ H(+) + guanosine 3'-diphosphate 5'-triphosphate + H2O  (intracellular)
   Genes: ppx [BTH_I2765] or MetaCyc_GJMY_2766_MONOMER

97. ATP:GTP 3'-diphosphotransferase, EC 2.7.6.5
   H(+) + AMP + guanosine 3'-diphosphate 5'-triphosphate ⇌ ATP + GTP  (intracellular)
   Genes: BTH_RS25435 [BTH_I2597] or MetaCyc_GJMY_2599_MONOMER

98. P1,P4-bis(5'-adenosyl)-tetraphosphate nucleotidebisphosphohydrolase, EC 3.6.1.41
   2 H(+) + 2 ADP ⇌ P(1),P(4)-bis(5'-adenosyl) tetraphosphate(4-) + H2O  (intracellular)
   Genes: BTH_RS19690 [BTH_I1468] or MetaCyc_GJMY_1468_MONOMER

99. 2',3'-Cyclic GMP 3'-nucleotidohydrolase, EC 3.1.4.16
   H2O + 2',3'-cyclic GMP ⇌ H(+) + 3'-GMP  (intracellular)
   Genes: BTH_RS14080 [BTH_I0372]

100. 2',3'-Cyclic AMP 3'-nucleotidohydrolase, EC 3.1.4.16
   H2O + 2',3'-cyclic AMP ⇌ H(+) + 3'-AMP  (intracellular)
   Genes: BTH_RS14080 [BTH_I0372]

101. ATP:dIDP phosphotransferase, EC 2.7.4.6
   dIDP + ATP ⇌ dITP + ADP  (intracellular)
   Genes: ndk [BTH_I2231]

102. ATP phosphohydrolase, EC 3.6.3.6
   H2O + ATP ⇌ H(+) + ADP + phosphate  (intracellular)
   Genes: MetaCyc_GJMY_2634_MONOMER or MetaCyc_GJMY_2555_MONOMER or MetaCyc_GJMY_1443_MONOMER

103. Carbamoyl-phosphate:oxamate carbamoyltransferase, EC 2.1.3.5
   oxalurate + phosphate ⇌ carbamoyl phosphate(2-) + oxamate  (intracellular)

Subsystem: Purine metabolism